Organism: Ruegeria atlantica. Proteins placed by automatic annotation (unreviewed entries).

Member: 3-hydroxyisobutyrate dehydrogenase (EC 1.1.1.31). Genes: mmsB (RUM4293_00247, A0A0P1E0X0)
  3-hydroxy-2-methylpropanoate + NAD(+) = 2-methyl-3-oxopropanoate + NADH + H(+) [RHEA:17681]

Pathway: L-valine degradation (amino-acid degradation) in Ruegeria atlantica.
